# Photosynthesis > CAM/C4 photosynthesis > phosphoenolpyruvate (PEP) carboxylase activity > PEP carboxylase

Organism: Amborella trichopoda
Source: MapMan bin assignment (PLAZA 5.0)

Genes assigned to this bin (2):
- ATR0598G239
- ATR0602G034

Identifier: 1.4.1.1
Parent bin: Photosynthesis > CAM/C4 photosynthesis > phosphoenolpyruvate (PEP) carboxylase activity
